Glycerol degradation via glycerol kinase pathway in Sutterella wadsworthensis 2_1_59BFAA

Class: Polyol metabolism. Proteins placed by automatic annotation (unreviewed entries).

Sub-pathway: sn-glycerol 3-phosphate from glycerol
Step 1 of 1: glycerol kinase (EC 2.7.1.30). Genes: glpK (HMPREF9465_01631, K1KFT3)
  glycerol + ATP = sn-glycerol 3-phosphate + ADP + H(+) [RHEA:21644]
